L-glutamate biosynthesis via GLT pathway in Penicillium expansum

Class: Amino-acid biosynthesis. Proteins placed by automatic annotation (unreviewed entries).

Sub-pathway: L-glutamate from 2-oxoglutarate and L-glutamine (NAD(+) route)
Step 1 of 1: glutamate synthase (NADH) (EC 1.4.1.14). Genes: PEX2_033770 (A0A0A2I0H8)
  2 L-glutamate + NAD(+) = L-glutamine + 2-oxoglutarate + NADH + H(+) [RHEA:13753]
